Pathway: Tryptophan metabolism - Aquabacterium sp. J223
KEGG pathway aqj00380
Organism: Aquabacterium sp. J223 (Prokaryotes > Bacteria > Betaproteobacteria > Aquabacterium)
Genes are placed on KEGG's reference pathway by orthology. The organism may not use every step.
Only part of this genome's gene assignments is listed here.
Class: Metabolism > Amino acid metabolism

Reactions:
  2-Oxoadipate => Glutaryl-CoA. 2-Oxoadipate + CoA + NAD+ <=> Glutaryl-CoA + CO2 + NADH + H+ (R01933, EC 1.2.1.-). Catalysed by dihydrolipoyl dehydrogenase: lpdA (LRS07_09500).
